MapMan bin: RNA processing > organelle machinery > RNA modification > C-to-U RNA editing > PPR-type RNA editing factor activities > RNA editing factor (PPME)
Species: Ceratophyllum demersum
Database: MapMan bin assignment (PLAZA 5.0)
Identifier: 16.11.3.3.4.58
Parent bin: RNA processing > organelle machinery > RNA modification > C-to-U RNA editing > PPR-type RNA editing factor activities

Genes assigned to this bin (1):
- CDE07G1516
